One subsystem of Lelliottia_amnigena_S32_bc32__testmultiplegenomes_RAST_fbamodel_SEED_model (TheMEMOLab/SalmonMicrobialGenomeAtlas_SMGA), a genome-scale metabolic model of Lelliottia amnigena: 3 reactions and 4 genes.
The model file names no subsystems; reactions are grouped by the subsystem or pathway that their identifiers have in BiGG, VMH, KEGG or MetaCyc, so a group may be only a fragment of its pathway.

1. UDP-N-acetylmuramate:L-alanine ligase (ADP-forming), EC 6.3.2.8
   ATP + L-Alanine + UDP-MurNAc => ADP + Phosphate + H+ + UDP-N-acetylmuramoyl-L-alanine  (cytosol_0)
   Genes: Lelliottia_amnigena_S32_bc32__testmultiplegenomes.RAST.CDS.1767

2. UDP-N-acetylmuramoyl-L-alanine:D-glutamate ligase(ADP-forming), EC 6.3.2.9
   ATP + D-Glutamate + UDP-N-acetylmuramoyl-L-alanine => ADP + Phosphate + H+ + UDP-N-acetylmuramoyl-L-alanyl-D-glutamate  (cytosol_0)
   Genes: Lelliottia_amnigena_S32_bc32__testmultiplegenomes.RAST.CDS.1771

3. glutamate racemase, EC 5.1.1.3
   L-Glutamate <=> D-Glutamate  (cytosol_0)
   Genes: Lelliottia_amnigena_S32_bc32__testmultiplegenomes.RAST.CDS.2811 or Lelliottia_amnigena_S32_bc32__testmultiplegenomes.RAST.CDS.2810

Subsystem: D-Glutamine and D-glutamate metabolism